Hypericibacter-adhaerens (paromita98/RECONSTRUCTION-OF-GENOME-SCALE-METABOLIC-MODEL): pyridoxal 5'-phosphate biosynthesis I
Organism: Hypericibacter adhaerens
9 reactions and 14 genes.

- H2O + O2 + Pyridoxamine phosphate → H2O2 + NH3 + Pyridoxal phosphate in the cytosol. Pyridoxamine-5'-phosphate:oxygen oxidoreductase (deaminating) (EC 1.4.3.5), encoded by NZ_CP042582_1_4187375_4186758.
- NAD + Pyridoxine phosphate ⇌ H+ + NADH + Pyridoxal phosphate in the cytosol. pyridoxine 5'-phosphate oxidase (anaerboic (EC 1.4.3.5), encoded by NZ_CP042582_1_4187375_4186758.
- O2 + Pyridoxine phosphate → H2O2 + Pyridoxal phosphate in the cytosol. Pyridoxine 5-phosphate:oxygen oxidoreductase (deaminating) (EC 1.4.3.5), encoded by NZ_CP042582_1_4187375_4186758.
- H2O + O2 + PM → H2O2 + NH3 + Pyridoxal in the cytosol. Pyridoxamine:oxygen oxidoreductase (deaminating) (EC 1.4.3.5), encoded by NZ_CP042582_1_4187375_4186758.
- O2 + Pyridoxol → H2O2 + Pyridoxal in the cytosol. Pyridoxine:oxygen oxidoreductase (deaminating) (EC 1.1.3.12), encoded by NZ_CP042582_1_1413706_1412099 or NZ_CP042582_1_1814470_1816086 or NZ_CP042582_1_2959219_2960829 or NZ_CP042582_1_4187375_4186758 or NZ_CP042582_1_4292105_4290672 or NZ_CP042582_1_4611159_4609540 or NZ_CP042582_1_4783368_4784954 or NZ_CP042582_1_5119920_5121512 or NZ_CP042582_1_5752021_5750396 or NZ_CP042582_1_5757628_5759265 or NZ_CP042582_1_869688_871274.
- H2O + NAD + D-Erythrose4-phosphate ⇌ 2 H+ + NADH + 4-Phosphoerythronate in the cytosol. D-erythrose 4-phosphate:NAD+ oxidoreductase (EC 1.2.1.72), encoded by NZ_CP042582_1_4393162_4394172.
- H+ + Pyruvate + Glyceraldehyde3-phosphate → CO2 + 1-deoxy-D-xylulose5-phosphate in the cytosol. 1-Deoxy-D-xylulose-5-phosphate pyruvate-lyase (carboxylating) (EC 2.2.1.7, 4.1.3.37), encoded by NZ_CP042582_1_4208982_4207078.
- NAD + 4-(Phosphonooxy)-threonine ⇌ H+ + NADH + 2-Amino-3-oxo-4-phosphonooxybutyrate in the cytosol. NAD-dependent threonine 4-phosphate dehydrogenase (EC 1.1.1.262), encoded by NZ_CP042582_1_4002977_4001991.
- NAD + 4-(Phosphonooxy)-threonine → CO2 + NADH + 3-Amino-2-oxopropyl phosphate in the cytosol. 4-(phosphonooxy)threonine:NAD oxidoreductase (EC 1.1.1.262), encoded by NZ_CP042582_1_4002977_4001991.

Genes: NZ_CP042582_1_4187375_4186758, NZ_CP042582_1_1413706_1412099, NZ_CP042582_1_1814470_1816086, NZ_CP042582_1_2959219_2960829, NZ_CP042582_1_4292105_4290672, NZ_CP042582_1_4611159_4609540, NZ_CP042582_1_4783368_4784954, NZ_CP042582_1_5119920_5121512, NZ_CP042582_1_5752021_5750396, NZ_CP042582_1_5757628_5759265, NZ_CP042582_1_869688_871274, NZ_CP042582_1_4393162_4394172, NZ_CP042582_1_4208982_4207078, NZ_CP042582_1_4002977_4001991